A KEGG organism pathway
Organism: Mycolicibacterium brumae (Prokaryotes > Bacteria > Actinomycetota > Mycolicibacterium)
The steps and any description are KEGG's general ones. This genome's genes are matched to them by orthology.
Only part of this genome's gene assignments is listed here.

## Reactions
* Cholesterol => Cholest-4-en-3-one. Cholesterol + Oxygen <=> Cholest-4-en-3-one + Hydrogen peroxide (R01459, EC 1.1.3.6). Catalysed by cholesterol oxidase: L2Z93_000156.
* 5-Androstene-3,17-dione <=> Androstenedione (R09955, EC 5.3.3.1). Catalysed by steroid Delta-isomerase: L2Z93_000797.

This pathway is Steroid degradation - Mycolicibacterium brumae.
KEGG pathway mbrm00984
Class: Metabolism > Xenobiotics biodegradation and metabolism
